Organism: Petunia axillaris
Source: MapMan bin assignment (PLAZA 5.0)

Genes assigned to this bin (1):
- Peaxi162Scf00328g01214

MapMan bin: Secondary metabolism > phenolics > flavonoid biosynthesis > dihydroflavonols > flavanone 3-hydroxylase
Identifier: 9.2.2.5.3
Parent bin: Secondary metabolism > phenolics > flavonoid biosynthesis > dihydroflavonols
